Spinocerebellar ataxia - Ailuropoda melanoleuca (giant panda)
KEGG pathway aml05017
Organism: Ailuropoda melanoleuca (giant panda) (Eukaryotes > Animals > Mammals > Carnivora)
The steps and any description are KEGG's general ones. This genome's genes are matched to them by orthology.
Class: Human Diseases > Neurodegenerative disease

The autosomal dominant spinocerebellar ataxias (SCAs) are a group of progressive neurodegenerative diseases characterised by loss of balance and motor coordination due to the primary dysfunction of the cerebellum. Compelling evidence points to major aetiological roles for transcriptional dysregulation, protein aggregation and clearance, autophagy, the ubiquitin-proteasome system, alterations of calcium homeostasis, mitochondria defects, toxic RNA gain-of-function mechanisms and eventual cell death with apoptotic features of neurons during SCA disease progression.

Interactions and regulation (reference wiring, genes placed by orthology):
* L-Glutamate activates GRM1 and GRIA1/GRIA2/GRIA3.
* GRM1 activates GNAQ.
* GNAQ activates PLCB3 group (PLCB3, PLCB2, PLCB4, PLCB1).
* PLCB3 group activates Diacylglycerol and D-myo-Inositol 1,4,5-trisphosphate.
* D-myo-Inositol 1,4,5-trisphosphate activates ITPR1/ITPR2/ITPR3.
* Diacylglycerol activates PRKCA/PRKCB/PRKCG.
* PRKCA/PRKCB/PRKCG has lost its interaction with TRPC3.
* Calcium cation activates RYR1.
* ATXN2L/ATXN2/ATXN3 activates ITPR1/ITPR2/ITPR3.
* PDYN activates GRIN1 group (GRIN1, GRIN2A, GRIN2B, GRIN2C, GRIN2D, GRIN3A, GRIN3B).
* OMA1 activates OPA1.
* PRKCA/PRKCB/PRKCG inhibits TRPC3.
* SPTBN2 inhibits GRM1.
* ATXN3 indirectly inhibits the complex of PSMA6 group (PSMA6, PSMA2, PSMA4, PSMA8, PSMA7, PSMA5, PSMA1, PSMA3, PSMB6, PSMB7, PSMB3, PSMB2, PSMB1, PSMB4, 117798324 [PSMA3], 100465153 [PSMB6], 117795988 [PSMB6], 100470383 [PSMB5], 100463743 [PSMB1]) + PSMC2 group (PSMC2, PSMC1, PSMC4, PSMC6, PSMC3, PSMC5, PSMD2, PSMD1, PSMD3, PSMD9, PSMD12, PSMD11, PSMD6, PSMD7, PSMD13, PSMD4, PSMD14, PSMD8, ADRM1, SEM1, 117798292 [PSMC2], 100472740 [PSMC6]).
* The complex of ERN1 + TRAF2 activates MAP3K5.
* MAP3K5 activates MAPK9/MAPK10/MAPK8.
* ATXN1/ATXN1L inhibits KAT5.
* The complex of KAT5 + RORA has lost its interaction with ITPR1, ATP2A2/ATP2A3/ATP2A1, TRPC3, SLC1A6 and GRM1.
* AMBRA1 activates BECN1/BECN2/100478067 [BECN] by phosphorylation.
* ATXN3 has lost its interaction with BECN1/BECN2/100478067 [BECN].
* PUM2/PUM1 has lost its interaction with ATXN1/ATXN1L.
* MTOR inhibits ULK1/ULK3/ULK2 by phosphorylation.
* PIK3C3 activates 1-Phosphatidyl-1D-myo-inositol 3-phosphate.
* 1-Phosphatidyl-1D-myo-inositol 3-phosphate activates WIPI1/WIPI2.
* ATG2A/ATG2B binds WIPI1/WIPI2.
* TBPL1/TBP/TBPL2 has lost its interaction with XBP1 and MYOD1.
* TBPL1/TBP/TBPL2 inhibits RBPJL/RBPJ, SP1, GTF2B and NFYA.
* RELN activates VLDLR.
* VLDLR binds DAB1.
* DAB1 activates PIK3CB group (PIK3CB, PIK3CG, PIK3CA, PIK3CD, PIK3R3, PIK3R2, PIK3R5, PIK3R1).
* PIK3CB group activates AKT1/AKT2/AKT3.

Genes:
* PIK3C3 (100465351): phosphatidylinositol 3-kinase, catalytic subunit type 3 [K00914; EC 2.7.1.137]
* PIK3CB (100463775): phosphatidylinositol-4,5-bisphosphate 3-kinase, catalytic subunit beta [K00922; EC 2.7.1.153]
* PIK3CG (100470322): phosphatidylinositol-4 [K00922; EC 2.7.1.153]
* PIK3CA (100479294): phosphatidylinositol-4 [K00922; EC 2.7.1.153]
* PIK3CD (100479580): phosphatidylinositol-4 [K00922; EC 2.7.1.153]
* PIK3R3 (100467916): phosphatidylinositol 3-kinase regulatory subunit gamma-like [K02649]
* PIK3R2 (100475291): phosphatidylinositol 3-kinase regulatory subunit beta-like [K02649]
* PIK3R5 (100477067): phosphoinositide 3-kinase regulatory subunit 5-like [K02649]
* PIK3R1 (100483828): phosphatidylinositol 3-kinase regulatory subunit alpha-like [K02649]
* PRKCA (100477326): protein kinase C alpha type-like [K02677; EC 2.7.11.13]
* PRKCB (100478007): protein kinase C beta type-like [K02677, K19662; EC 2.7.11.13, 2.7.11.13]
* PRKCG (100484719): protein kinase C gamma type-like [K02677, K19663; EC 2.7.11.13, 2.7.11.13]
* PSMA1 (100482015): proteasome subunit alpha type-1-like [K02725; EC 3.4.25.1]
* PSMA2 (100466847): proteasome subunit alpha type-2-like [K02726; EC 3.4.25.1]
* PSMA3 (100468723): proteasome subunit alpha type-3-like [K02727; EC 3.4.25.1]
* 117798324: proteasome subunit alpha type-3-like [K02727; EC 3.4.25.1]
* PSMA4 (100480504): proteasome subunit alpha type-4-like [K02728; EC 3.4.25.1]
* PSMA5 (100481497): proteasome subunit alpha type-5-like [K02729; EC 3.4.25.1]
* PSMA6 (100466744): proteasome subunit alpha type-6-like [K02730; EC 3.4.25.1]
* PSMA8 (100464969): proteasome subunit alpha type-7-like [K02731; EC 3.4.25.1]
* PSMA7 (100472677): proteasome subunit alpha type-7-like [K02731; EC 3.4.25.1]
* 100463743: proteasome subunit beta type-1-like [K02732; EC 3.4.25.1]
* PSMB1 (100482702): proteasome subunit beta type-1-like [K02732; EC 3.4.25.1]
* PSMB2 (100483175): proteasome subunit beta type-2-like [K02734; EC 3.4.25.1]
* PSMB3 (100471505): proteasome subunit beta type-3-like [K02735; EC 3.4.25.1]
* PSMB4 (100477062): proteasome subunit beta type-4-like [K02736; EC 3.4.25.1]
* 100470383: proteasome subunit beta type-5-like [K02737; EC 3.4.25.1]
* 100465153: proteasome subunit beta type-6-like [K02738; EC 3.4.25.1]
* PSMB6 (100477839): proteasome subunit beta type-6-like [K02738; EC 3.4.25.1]
* 117795988: proteasome subunit beta type-6-like [K02738; EC 3.4.25.1]
* PSMB7 (100470604): proteasome subunit beta type-7-like [K02739; EC 3.4.25.1]
* PSMD2 (100470925): 26S proteasome non-ATPase regulatory subunit 2-like [K03028]
* PSMD4 (105237685): 26S proteasome non-ATPase regulatory subunit 4 isoform X2 [K03029]
* PSMD14 (100484033): 26S proteasome non-ATPase regulatory subunit 14-like [K03030]
* PSMD8 (100468437): 26S proteasome non-ATPase regulatory subunit 8-like [K03031]
* PSMD1 (100465828): 26S proteasome non-ATPase regulatory subunit 1-like [K03032]
* PSMD3 (100481540): proteasome (prosome, macropain) 26S subunit, non-ATPase, 3 [K03033]
* PSMD12 (100481520): proteasome (prosome, macropain) 26S subunit, non-ATPase, 12 [K03035]
* PSMD11 (100463710): 26S proteasome non-ATPase regulatory subunit 11-like [K03036]
* PSMD6 (100468057): proteasome (prosome, macropain) 26S subunit, non-ATPase, 6 [K03037]
* PSMD7 (100473896): 26S proteasome non-ATPase regulatory subunit 7-like [K03038]
* PSMD13 (100467708): 26S proteasome non-ATPase regulatory subunit 13-like [K03039]
* PSMC2 (100479952): 26S protease regulatory subunit 7-like [K03061]
* 117798292: 26S proteasome regulatory subunit T1 [K03061]
* PSMC1 (100483435): 26S protease regulatory subunit 4-like [K03062]
* PSMC4 (100469015): 26S protease regulatory subunit 6B-like [K03063]
* 100472740: 26S proteasome regulatory subunit T4 [K03064]
* PSMC6 (100474244): 26S protease regulatory subunit 10B-like [K03064]
* PSMC3 (100476973): proteasome (prosome, macropain) 26S subunit, ATPase, 3 [K03065]
* PSMC5 (100471784): 26S protease regulatory subunit 8-like [K03066]
* TBPL1 (100468425): TATA box-binding protein-like protein 1-like [K03120]
* TBP (100482953): TATA-box-binding protein-like [K03120]
* TBPL2 (105242046): TATA box-binding protein-like protein 2 [K03120]
* GTF2B (100466566): transcription initiation factor IIB-like [K03124]
* TRAF2 (100474087): TRAF family member-associated NFKB activator [K03173; EC 2.3.2.27]
* CACNA1A (100473951): voltage-dependent P/Q-type calcium channel subunit alpha-1A-like [K04344]
* MAP3K5 (100475304): mitogen-activated protein kinase kinase kinase 5 [K04426; EC 2.7.11.25]
* MAPK9 (100477600): mitogen-activated protein kinase 9 [K04440; EC 2.7.11.24]
* MAPK10 (100477951): mitogen-activated protein kinase 10 [K04440; EC 2.7.11.24]
* MAPK8 (100482196): mitogen-activated protein kinase 8 [K04440; EC 2.7.11.24]
* AKT1 (100465793): RAC-alpha serine/threonine-protein kinase-like [K04456; EC 2.7.11.1]
* AKT2 (100468763): v-akt murine thymoma viral oncogene homolog 2 [K04456; EC 2.7.11.1]
* AKT3 (100480414): v-akt murine thymoma viral oncogene homolog 3 (protein kinase B, gamma) [K04456; EC 2.7.11.1]
* GRM1 (100479929): glutamate receptor, metabotropic 1 [K04603]
* GNAQ (100464853): guanine nucleotide-binding protein G(q) subunit alpha-like [K04634]
* SP1 (100474983): Sp1 transcription factor [K04684]
* KCNC3 (100464065): potassium voltage-gated channel subfamily C member 3 isoform X1 [K04889]
* KCND3 (100481914): potassium voltage-gated channel subfamily D member 3 isoform X1 [K04893]
* ITPR1 (100467161): inositol 1 [K04958]
* ITPR2 (100477888): inositol 1,4,5-trisphosphate receptor, type 2 [K04959]
* ITPR3 (100471747): inositol 1 [K04960]
* RYR1 (100471044): ryanodine receptor 1-like [K04961]
* TRPC3 (100483524): short transient receptor potential channel 3 isoform X1 [K04966]
* GRIA1 (100480860): glutamate receptor 1-like [K05197]
* GRIA2 (100480171): glutamate receptor, ionotropic, AMPA 2 [K05198]
* GRIA3 (100472702): glutamate receptor, ionotropic, AMPA 3 [K05199]
* GRIN1 (100465687): glutamate receptor, ionotropic, N-methyl D-aspartate 1 [K05208]
* GRIN2A (100469843): glutamate [NMDA] receptor subunit epsilon-1-like [K05209]
* GRIN2B (100466153): glutamate [NMDA] receptor subunit epsilon-2-like [K05210]
* GRIN2C (100475562): glutamate [NMDA] receptor subunit epsilon-3-like [K05211]
* GRIN2D (100473622): glutamate [NMDA] receptor subunit epsilon-4-like [K05212]
* GRIN3A (100474487): glutamate [NMDA] receptor subunit 3A-like [K05213]
* GRIN3B (100484451): LOW QUALITY PROTEIN: glutamate receptor ionotropic, NMDA 3B [K05214]
* SLC1A6 (100484301): LOW QUALITY PROTEIN: excitatory amino acid transporter 4 [K05617]
* ATP2A2 (100465047): sarcoplasmic/endoplasmic reticulum calcium ATPase 2-like [K05853; EC 7.2.2.10]
* ATP2A3 (100465699): ATPase, Ca++ transporting, ubiquitous [K05853; EC 7.2.2.10]
* ATP2A1 (100470716): sarcoplasmic/endoplasmic reticulum calcium ATPase 1-like [K05853; EC 7.2.2.10]
* PLCB3 (100465232): phospholipase C, beta 3 (phosphatidylinositol-specific) [K05858; EC 3.1.4.11]
* PLCB2 (100474779): phospholipase C, beta 2 [K05858; EC 3.1.4.11]
* PLCB4 (100480603): phospholipase C, beta 4 [K05858; EC 3.1.4.11]
* PLCB1 (100481755): phospholipase C, beta 1 (phosphoinositide-specific) [K05858; EC 3.1.4.11]
* VDAC1 (100463625): voltage-dependent anion-selective channel protein 1-like [K05862]
* SLC25A31 (100464085): ADP/ATP translocase 4-like [K05863]
* SLC25A6 (100469507): ADP/ATP translocase 3-like [K05863]
* SLC25A4 (100473508): ADP/ATP translocase 1-like [K05863]
* SLC25A5 (100476732): ADP/ATP translocase 2-like [K05863]
* 117799792: ADP\/ATP translocase 2-like [K05863]
* RBPJL (100467477): recombining binding protein suppressor of hairless-like protein-like [K06053]
* RBPJ (100480511): recombining binding protein suppressor of hairless-like [K06053]
* RELN (100480458): reelin [K06249; EC 3.4.21.-]
* ADRM1 (100480012): proteasomal ubiquitin receptor ADRM1 isoform X1 [K06691]
* PSMD9 (100467795): 26S proteasome non-ATPase regulatory subunit 9 [K06693]
* MTOR (100471122): mechanistic target of rapamycin (serine/threonine kinase) [K07203; EC 2.7.11.1]
* NFYA (100466779): nuclear transcription factor Y subunit alpha-like [K08064]
* ULK1 (100470276): unc-51-like kinase 1 (C. elegans) [K08269, K21357; EC 2.7.11.1, 2.7.11.1]
* ULK3 (100476734): unc-51-like kinase 3 (C. elegans) [K08269; EC 2.7.11.1]
* ULK2 (100484867): serine/threonine-protein kinase ULK2-like [K08269; EC 2.7.11.1]
* ATG13 (100472114): autophagy-related protein 13 isoform X4 [K08331]
* PIK3R4 (100484642): phosphoinositide-3-kinase, regulatory subunit 4 [K08333; EC 2.7.11.1]
* BECN1 (100473538): beclin-1-like [K08334]
* 100478067: beclin-1-like [K08334]
* BECN2 (105237277): beclin-2 [K08334]
* RORA (100468759): nuclear receptor ROR-alpha isoform X4 [K08532]
* CYCS (100472074): cytochrome c-like [K08738]
* 100478150: cytochrome c [K08738]
* 105241648: cytochrome c [K08738]
* ERN1 (100474476): endoplasmic reticulum to nucleus signaling 1 [K08852; EC 2.7.11.1, 3.1.26.-]
* AFG3L2 (100484304): AFG3-like protein 2 [K08956; EC 3.4.24.-]
* XBP1 (100471419): LOW QUALITY PROTEIN: X-box-binding protein 1 [K09027]
* MYOD1 (100467195): myoblast determination protein 1 [K09064]
* PPIF (100481603): peptidyl-prolyl cis-trans isomerase F [K09565; EC 5.2.1.8]
* SEM1 (100465742): 26S proteasome complex subunit DSS1-like [K10881]
* KAT5 (100465899): histone acetyltransferase KAT5 isoform X3 [K11304; EC 2.3.1.48]
* ATXN3 (100479204): ataxin-3-like [K11863; EC 3.4.22.-]
* NOP56 (100465835): nucleolar protein 56-like [K14564]
* VDAC2 (100465507): voltage-dependent anion-selective channel protein 2-like [K15040]
* VDAC3 (100470763): voltage-dependent anion-selective channel protein 3-like [K15041]
* PDYN (100472600): LOW QUALITY PROTEIN: proenkephalin-B [K15840]
* OPA1 (100481690): dynamin-like 120 kDa protein, mitochondrial isoform X1 [K17079; EC 3.6.5.5]
* RB1CC1 (100466043): RB1-inducible coiled-coil protein 1 isoform X1 [K17589]
* TWNK (100470161): twinkle protein, mitochondrial isoform X1 [K17680; EC 5.6.2.3]
* ATG14 (100468289): beclin 1-associated autophagy-related key regulator isoform X1 [K17889]
* ATG2A (100472170): autophagy-related protein 2 homolog A isoform X1 [K17906]
* ATG2B (100483146): autophagy-related protein 2 homolog B isoform X1 [K17906]
* WIPI1 (100475501): WD repeat domain phosphoinositide-interacting protein 1 isoform X1 [K17908]
* WIPI2 (100483830): WD repeat domain phosphoinositide-interacting protein 2 isoform X5 [K17908]
* PUM2 (100469309): pumilio RNA-binding family [K17943]
* PUM1 (100482613): pumilio RNA-binding family [K17943]
* AMBRA1 (100471614): activating molecule in BECN1-regulated autophagy protein 1 isoform X7 [K17985]
* ATXN10 (100476481): ataxin-10 [K19323]
* BEAN1 (100469326): protein BEAN1 [K19324]
* ATG101 (100477068): autophagy-related protein 101 [K19730]
* 117798143: autophagy-related protein 101 [K19730]
* VLDLR (100471267): very low-density lipoprotein receptor isoform X1 [K20053]
* DAB1 (100482127): disabled homolog 1 [K20054]
* CIC (100478852): protein capicua homolog [K20225]
* MCU (100475721): calcium uniporter protein, mitochondrial isoform X1 [K20858]
* NRBF2 (100468177): nuclear receptor-binding factor 2 isoform X1 [K21246]
* OMA1 (100484088): metalloendopeptidase OMA1, mitochondrial isoform X1 [K23010; EC 3.4.24.-]
* ATXN1 (100467930): ataxin-1 [K23616]
* ATXN1L (100484944): ataxin-1 [K23616]
* ATXN2L (100473144): ataxin-2-like protein isoform X1 [K23625]
* ATXN2 (100475037): ataxin-2 isoform X1 [K23625]
* FGF14 (100471167): fibroblast growth factor 14-like [K23920]
* SPTBN2 (100483386): spectrin beta chain, non-erythrocytic 2 isoform X2 [K23932]
